Organism: Arabidopsis thaliana Ler
Source: LerCyc enzyme list, placed on PMN pathways by enzyme name (computationally predicted pathway/genome database)

Steps:
1. dehydroascorbate + 2 glutathione => L-ascorbate + glutathione disulfide (EC 1.8.5.1)
   enzyme: dehydroascorbate reductase, encoded by GENE-AXX17_AT3G16440, GENE-AXX17_AT1G28950, GENE-AXX17_AT4G37860, GENE-AXX17_AT5G11650, GENE-AXX17_AT1G20540, GENE-AXX17_AT1G03120, GENE-AXX17_AT5G33630, GENE-AXX17_AT2G35130, GENE-AXX17_AT1G69710, GENE-AXX17_AT5G16340, GENE-AXX17_AT1G20520
   follows step 4
2. 2 L-ascorbate + hydrogen peroxide + 2 H+ => 2 monodehydroascorbate radical + 2 H2O (EC 1.11.1.11)
   enzyme: L-ascorbate peroxidase, encoded by GENE-AXX17_AT4G41110, GENE-AXX17_AT3G09280, GENE-AXX17_AT1G07590, GENE-AXX17_AT1G34320, GENE-AXX17_AT4G37090, GENE-AXX17_AT4G10330, GENE-AXX17_AT4G39980, GENE-AXX17_AT1G72060, GENE-AXX17_AT4G09460
   follows step 3
3. H+ + 2 monodehydroascorbate radical + NADPH => 2 L-ascorbate + NADP+ + 2 H+ (EC 1.6.5)
   no enzyme is linked to this step in the database
4. 2 monodehydroascorbate radical => L-ascorbate + dehydroascorbate + 2 H+ (spontaneous)
   follows step 2

Genes (20): GENE-AXX17_AT3G16440, GENE-AXX17_AT1G28950, GENE-AXX17_AT4G37860, GENE-AXX17_AT5G11650, GENE-AXX17_AT1G20540, GENE-AXX17_AT1G03120, GENE-AXX17_AT5G33630, GENE-AXX17_AT2G35130, GENE-AXX17_AT1G69710, GENE-AXX17_AT5G16340, GENE-AXX17_AT1G20520, GENE-AXX17_AT4G41110, GENE-AXX17_AT3G09280, GENE-AXX17_AT1G07590, GENE-AXX17_AT1G34320, GENE-AXX17_AT4G37090, GENE-AXX17_AT4G10330, GENE-AXX17_AT4G39980, GENE-AXX17_AT1G72060, GENE-AXX17_AT4G09460

This is the pathway ascorbate glutathione cycle

Identifier: PWY-2261
Synonyms: hydrogen peroxide detoxification
Pathway class: Reactive Oxygen Species Degradation
Evidence in the reference record: computational

Summary (from the reference record of this pathway):
Many metabolic processes, including respiration, photosynthetic electron transport and oxidation of glycolate in photorespiration, generate active oxygen species such as singleton oxygen and hydrogen peroxide. The toxic singleton oxygen and hydrogen peroxide can damage membrane lipids and certain enzymes and thus interrupt the cell function. The ascorbate-glutathione cycle scavenges hydrogen peroxide. In this cycle, ascorbate and glutathione are not consumed. They transfer reducing power from NADPH and reduce hydrogen peroxide to H2O. Hydrogen peroxide is reduced to H2O by ascorbate peroxidase using ascorbate, which generates monodehydroascorbate. Monodehydroascorbate is a radical. It can be reduced to ascorbate by monodehydroascorbate reductase. If not reduced rapidly, monodehydroascorbate is disproportionated into ascorbate and dehydroascorbate. Dehydroascorbate is reduced to ascorbate by dehydroascorbate reductase using reduced glutathione as the reducing agent. Oxidized glutathione is in-turn reduced by glutathione reductase using NADPH. The ascorbate-glutathione cycle presents in at least four different subcellular locations including the cytosol, chloroplast, mitochondrion and peroxisome. Studies of the Arabidopsis enzymes of the pathway show that the same set of enzymes, including ascorbate peroxidase, monodehydroascorbate reductase and glutathione reductase, are dual targeted to chloroplast and mitochondrion[PMID 12954611].
